L-alanine degradation via dehydrogenase pathway in Thermaerobacter marianensis DSM 12885

Class: Amino-acid degradation. Proteins placed by automatic annotation (unreviewed entries).

Sub-pathway: NH(3) and pyruvate from L-alanine
Step 1 of 1: alanine dehydrogenase (EC 1.4.1.1). Genes: Tmar_1146 (E6SKQ1)
  L-alanine + NAD(+) + H2O = pyruvate + NH4(+) + NADH + H(+) [RHEA:18405]
